MapMan bin: Protein biosynthesis > ribosome biogenesis > rRNA biosynthesis > rRNA transcription > rDNA chromatin transcription factor (NCL)
Species: Sequoiadendron giganteum
Database: MapMan bin assignment (PLAZA 5.0)
Identifier: 17.1.1.1.1
Parent bin: Protein biosynthesis > ribosome biogenesis > rRNA biosynthesis > rRNA transcription

Genes assigned to this bin (2):
- SEGI_27819
- SEGI_11850
